Amino acid metabolism > biosynthesis > aspartate family > aspartate-derived amino acids
Lactuca sativa, MapMan bin assignment (PLAZA 5.0)

Identifier: 4.1.2.2
Parent bin: Amino acid metabolism > biosynthesis > aspartate family
Child terms with annotated genes: Amino acid metabolism > biosynthesis > aspartate family > aspartate-derived amino acids > aspartate kinase (2); Amino acid metabolism > biosynthesis > aspartate family > aspartate-derived amino acids > aspartate-semialdehyde dehydrogenase (1); Amino acid metabolism > biosynthesis > aspartate family > aspartate-derived amino acids > lysine (7); Amino acid metabolism > biosynthesis > aspartate family > aspartate-derived amino acids > bifunctional homoserine dehydrogenase and aspartate kinase (1); Amino acid metabolism > biosynthesis > aspartate family > aspartate-derived amino acids > homoserine kinase (2); Amino acid metabolism > biosynthesis > aspartate family > aspartate-derived amino acids > methionine (25); Amino acid metabolism > biosynthesis > aspartate family > aspartate-derived amino acids > threonine (2); Amino acid metabolism > biosynthesis > aspartate family > aspartate-derived amino acids > isoleucine (14)

Amino acid metabolism > biosynthesis > aspartate family > aspartate-derived amino acids > aspartate kinase (2):
- Lsat_1_v5_gn_0_22641
- Lsat_1_v5_gn_2_94981

Amino acid metabolism > biosynthesis > aspartate family > aspartate-derived amino acids > aspartate-semialdehyde dehydrogenase (1):
- Lsat_1_v5_gn_8_35340

Amino acid metabolism > biosynthesis > aspartate family > aspartate-derived amino acids > lysine (7):
- Lsat_1_v5_gn_2_111181
- Lsat_1_v5_gn_3_17660
- Lsat_1_v5_gn_4_56041
- Lsat_1_v5_gn_7_19900
- Lsat_1_v5_gn_7_90480
- Lsat_1_v5_gn_9_113620
- Lsat_1_v5_gn_9_123180

Amino acid metabolism > biosynthesis > aspartate family > aspartate-derived amino acids > bifunctional homoserine dehydrogenase and aspartate kinase (1):
- Lsat_1_v5_gn_4_107960

Amino acid metabolism > biosynthesis > aspartate family > aspartate-derived amino acids > homoserine kinase (2):
Lsat_1_v5_gn_4_71321 Lsat_1_v5_gn_8_121420

Amino acid metabolism > biosynthesis > aspartate family > aspartate-derived amino acids > methionine (25):
- Lsat_1_v5_gn_4_17621
- Lsat_1_v5_gn_1_112921
- Lsat_1_v5_gn_7_37420
- Lsat_1_v5_gn_9_125160
- Lsat_1_v5_gn_9_6080
- Lsat_1_v5_gn_3_45521
- Lsat_1_v5_gn_9_97501
- Lsat_1_v5_gn_7_51901
- Lsat_1_v5_gn_1_56140
- Lsat_1_v5_gn_8_82641
- Lsat_1_v5_gn_2_74881
- Lsat_1_v5_gn_4_4901
- Lsat_1_v5_gn_1_62181
- Lsat_1_v5_gn_5_186100
- Lsat_1_v5_gn_6_32121
- Lsat_1_v5_gn_2_103541
- Lsat_1_v5_gn_4_169480
- Lsat_1_v5_gn_5_140080
- Lsat_1_v5_gn_7_104120
- Lsat_1_v5_gn_2_104041
- Lsat_1_v5_gn_5_103240
- Lsat_1_v5_gn_5_60580
- Lsat_1_v5_gn_5_98660
- Lsat_1_v5_gn_5_115400
- Lsat_1_v5_gn_9_83520

Amino acid metabolism > biosynthesis > aspartate family > aspartate-derived amino acids > threonine (2):
Lsat_1_v5_gn_5_141661, Lsat_1_v5_gn_5_21680

Amino acid metabolism > biosynthesis > aspartate family > aspartate-derived amino acids > isoleucine (14):
- Lsat_1_v5_gn_5_45560
- Lsat_1_v5_gn_3_14340
- Lsat_1_v5_gn_6_63381
- Lsat_1_v5_gn_3_14400
- Lsat_1_v5_gn_9_93900
- Lsat_1_v5_gn_2_108501
- Lsat_1_v5_gn_4_80820
- Lsat_1_v5_gn_1_380
- Lsat_1_v5_gn_6_10901
- Lsat_1_v5_gn_8_39781
- Lsat_1_v5_gn_3_35820
- Lsat_1_v5_gn_3_14320
- Lsat_1_v5_gn_8_23160
- Lsat_1_v5_gn_5_3940
